EMBL GEMs Chryseobacterium wanjuense DSM 17724: Tyrosine metabolism
Organism: Chryseobacterium wanjuense DSM 17724
7 reactions and 4 genes.
The model file names no subsystems; reactions are grouped by the subsystem or pathway that their identifiers have in BiGG, VMH, KEGG or MetaCyc, so a group may be only a fragment of its pathway.

- 3-(4-Hydroxyphenyl)pyruvate + O2 => CO2 + Homogentisate in the cytosol. 4 Hydroxyphenylpyruvateoxygen oxidoreductase (EC 1.13.11.27), encoded by WP_089795242.1.
- O2 + Homogentisate => H+ + 4 Maleylacetoacetate in the cytosol. Homogentisateoxygen 1 2 oxidoreductase  decyclizing (EC 1.13.11.5), encoded by WP_089795237.1.
- 4 Maleylacetoacetate => 4 Fumarylacetoacetate in the cytosol. Maleylacetoacetate isomerase (EC 5.2.1.2), no gene assigned.
- H2O + 4 Fumarylacetoacetate => Acetoacetate + Fumarate + H+ in the cytosol. Fumarylacetoacetase (EC 3.7.1.2), encoded by WP_089795246.1.
- H2O + NAD+ + 2-Hydroxy-5-carboxymethylmuconate-Semialdehyde => 2 H+ + NADH + 5-Carboxymethyl-2-hydroxymuconate in the cytosol. 4 carboxy 2 hydroxymuconate 6 semialdehyde dehydrogenase (EC 1.2.1.60), no gene assigned.
- 5-Carboxymethyl-2-hydroxymuconate => 5-Carboxy-2-oxohept-3-enedioate in the cytosol. 5 carboxymethyl 2 hydroxymuconate delta isomerase (EC 5.3.3.10), no gene assigned.
- 2-Hydroxyhepta-2-4-dienedioate <=> 2-Oxohept-3-ene-1,7-dioate in the cytosol. 2-hydroxyhepta-2,4-diene-1,7-dioate isomerase, encoded by WP_089791997.1.